S-adenosyl-L-methionine biosynthesis in Fusarium euwallaceae

Class: Amino-acid biosynthesis. Proteins placed by automatic annotation (unreviewed entries).

Sub-pathway: S-adenosyl-L-methionine from L-methionine
Step 1 of 1: methionine adenosyltransferase (EC 2.5.1.6). Genes: BHE90_015129 (A0A430L487)
  L-methionine + ATP + H2O = S-adenosyl-L-methionine + phosphate + diphosphate [RHEA:21080]

Not placed at a step:
Other members. Genes: BHE90_014538 (A0A430L5P1)
